DTDP-L-rhamnose biosynthesis in Pseudomonas guineae

Class: Carbohydrate biosynthesis. Proteins placed by automatic annotation (unreviewed entries).

Member: dTDP-4-dehydrorhamnose 3,5-epimerase (EC 5.1.3.13). Genes: SAMN05216206_3528 (A0A1I3NNE0)
  dTDP-4-dehydro-6-deoxy-alpha-D-glucose = dTDP-4-dehydro-beta-L-rhamnose [RHEA:16969]
Member: dTDP-4-dehydrorhamnose reductase (EC 1.1.1.133). Genes: SAMN05216206_2917 (A0A1I3LDX6), SAMN05216206_3529 (A0A1I3NN58)
  dTDP-beta-L-rhamnose + NADP(+) = dTDP-4-dehydro-beta-L-rhamnose + NADPH + H(+) [RHEA:21796]
